Organism: Solanum pennellii
Source: PlantRegMap
Method: promoter scan with the factor's binding motif, no further support

Genes with the motif in their promoter (1735):
Sopen08g012110, Sopen07g010030, Sopen01g039320, Sopen00g008870, Sopen05g020400, Sopen06g012330, Sopen11g004560, Sopen03g037930, Sopen12g032780, Sopen12g012160, Sopen03g024360, Sopen10g010900, Sopen05g012530, Sopen02g001500, Sopen00g005730, Sopen03g040780, Sopen04g023630, Sopen04g020570, Sopen10g007370, Sopen02g005770, Sopen05g002360, Sopen01g006260, Sopen03g040830, Sopen11g018630, Sopen07g023470,
Sopen10g026560, Sopen09g015970, Sopen10g010970, Sopen02g022800, Sopen04g035050, Sopen06g030390, Sopen09g028600, Sopen02g005970, Sopen12g019110, Sopen12g014860, Sopen09g022610, Sopen05g010100, Sopen09g011430, Sopen08g020070, Sopen01g030300, Sopen05g005150, Sopen09g008440, Sopen05g030850, Sopen09g019670, Sopen01g035150, Sopen12g010070, Sopen08g016890, Sopen12g030700, Sopen11g026000, Sopen12g017310,
Sopen00g014410, Sopen06g035890, Sopen10g002200, Sopen05g024390, Sopen06g028660, Sopen09g022850, Sopen07g021400, Sopen06g031360, Sopen01g040560, Sopen00g002270, Sopen08g021050, Sopen08g001760, Sopen12g033970, Sopen12g017300, Sopen11g029050, Sopen07g021990, Sopen07g032020, Sopen06g017770, Sopen06g015280, Sopen12g033260, Sopen03g028000, Sopen01g005500, Sopen04g021130, Sopen04g015230, Sopen09g010170,
Sopen10g015770, Sopen03g014290, Sopen02g009540, Sopen09g033140, Sopen02g036460, Sopen10g031490, Sopen04g021850, Sopen07g023610, Sopen11g023040, Sopen11g014720, Sopen12g023220, Sopen11g027910, Sopen12g012440, Sopen05g034740, Sopen07g031350, Sopen01g037280, Sopen06g004180, Sopen03g004830, Sopen11g008460, Sopen09g025420, Sopen02g027500, Sopen06g008300, Sopen09g009400, Sopen11g007770, Sopen05g009930,
Sopen00g002230, Sopen07g016060, Sopen08g018460, Sopen01g004220, Sopen12g028910, Sopen02g023590, Sopen01g022660, Sopen07g016840, Sopen02g030510, Sopen07g020870, Sopen11g005600, Sopen04g019850, Sopen01g016340, Sopen08g026650, Sopen03g034360, Sopen12g034470, Sopen03g032790, Sopen12g020370, Sopen12g018120, Sopen11g004720, Sopen01g039260, Sopen08g017160, Sopen04g014500, Sopen08g021000, Sopen11g002290,
Sopen01g002280, Sopen05g010480, Sopen01g035360, Sopen04g034060, Sopen00g005110, Sopen06g013850, Sopen05g011140, Sopen08g016700, Sopen03g018820, Sopen01g047550, Sopen03g008260, Sopen04g003850, Sopen01g019730, Sopen01g027930, Sopen06g016400, Sopen00g005540, Sopen03g011370, Sopen04g007300, Sopen08g006780, Sopen11g020470, Sopen08g007200, Sopen03g002320, Sopen09g012660, Sopen05g013380, Sopen01g005410,
Sopen05g003250, Sopen05g004300, Sopen07g026880, Sopen08g003920, Sopen01g039550, Sopen11g017520, Sopen01g005660, Sopen06g012990, Sopen01g035660, Sopen07g020400, Sopen07g014600, Sopen06g007860, Sopen03g040510, Sopen11g014430, Sopen03g033940, Sopen03g007060, Sopen08g009690, Sopen06g013670, Sopen07g031510, Sopen09g027380, Sopen08g021360, Sopen02g010930, Sopen03g040650, Sopen01g030880, Sopen07g007460,
Sopen01g009900, Sopen03g010460, Sopen10g025140, Sopen04g022140, Sopen03g028960, Sopen01g021710, Sopen00g002680, Sopen09g010690, Sopen02g030660, Sopen09g035190, Sopen09g024110, Sopen10g007510, Sopen12g004600, Sopen10g002080, Sopen03g027750, Sopen05g027850, Sopen12g022530, Sopen10g026980, Sopen03g017440, Sopen10g017370, Sopen06g030300, Sopen02g031460, Sopen10g010650, Sopen03g036830, Sopen11g027550,
Sopen08g023160, Sopen06g017270, Sopen01g028540, Sopen04g026840, Sopen00g010480, Sopen12g025130, Sopen00g006750, Sopen01g013440, Sopen07g011010, Sopen05g029930, Sopen03g022340, Sopen02g022820, Sopen04g035850, Sopen08g017010, Sopen07g027660, Sopen05g016500, Sopen11g028280, Sopen10g009180, Sopen01g051270, Sopen11g027710, Sopen04g021330, Sopen01g051700, Sopen04g020440, Sopen06g009560, Sopen09g028020,
Sopen01g036380, Sopen03g035640, Sopen01g015180, Sopen01g022680, Sopen03g017800, Sopen09g031960, Sopen05g005710, Sopen02g004440, Sopen04g013400, Sopen09g022570, Sopen01g007880, Sopen00g013140, Sopen00g009670, Sopen07g019300, Sopen11g024990, Sopen04g029070, Sopen01g054150, Sopen11g024620, Sopen03g013760, Sopen07g009080, Sopen01g032140, Sopen07g034220, Sopen10g013110, Sopen10g010380, Sopen08g005350,
Sopen12g024770, Sopen10g008800, Sopen03g011900, Sopen11g004850, Sopen10g002240, Sopen00g002300, Sopen04g003770, Sopen02g002300, Sopen11g029330, Sopen06g015320, Sopen04g024010, Sopen12g034140, Sopen09g004770, Sopen05g012610, Sopen01g010180, Sopen10g007400, Sopen04g017820, Sopen01g002070, Sopen11g004970, Sopen10g034080, Sopen08g011550, Sopen12g013460, Sopen03g018460, Sopen06g007540, Sopen01g017900,
Sopen06g006360, Sopen07g032980, Sopen05g018720, Sopen05g005690, Sopen10g026400, Sopen04g031850, Sopen09g032020, Sopen04g021350, Sopen06g003120, Sopen11g012020, Sopen02g003630, Sopen01g026300, Sopen11g008330, Sopen00g006800, Sopen05g020310, Sopen01g042390, Sopen07g033470, Sopen05g014230, Sopen11g028160, Sopen09g032870, Sopen06g001530, Sopen04g027670, Sopen00g002720, Sopen06g006130, Sopen01g040410,
Sopen02g037630, Sopen05g034690, Sopen09g010290, Sopen09g025870, Sopen07g028750, Sopen01g033370, Sopen06g010660, Sopen02g034320, Sopen05g021430, Sopen12g028940, Sopen10g007830, Sopen04g022420, Sopen06g027980, Sopen10g012290, Sopen11g012420, Sopen07g019050, Sopen08g013200, Sopen03g014150, Sopen02g001620, Sopen08g016690, Sopen06g029380, Sopen12g034960, Sopen09g020860, Sopen05g018910, Sopen06g028020,
Sopen07g030680, Sopen11g026310, Sopen09g033810, Sopen05g020230, Sopen05g010760, Sopen08g030880, Sopen07g016110, Sopen01g050140, Sopen09g022950, Sopen06g027470, Sopen07g008990, Sopen01g010450, Sopen05g001730, Sopen06g008630, Sopen11g029000, Sopen06g018100, Sopen04g021100, Sopen12g017720, Sopen01g013100, Sopen08g013350, Sopen11g014220, Sopen05g033680, Sopen07g008030, Sopen07g001210, Sopen03g022390,
Sopen09g012640, Sopen10g024340, Sopen06g015260, Sopen07g013040, Sopen09g035260, Sopen06g033920, Sopen02g008280, Sopen09g001760, Sopen07g021560, Sopen09g032810, Sopen05g020190, Sopen10g011360, Sopen10g004640, Sopen11g008950, Sopen01g041980, Sopen11g018490, Sopen08g010590, Sopen01g006690, Sopen12g033320, Sopen09g034970, Sopen08g002640, Sopen04g023370, Sopen10g004430, Sopen11g015920, Sopen01g027350,
Sopen11g025630, Sopen06g034330, Sopen03g018170, Sopen09g005360, Sopen12g001310, Sopen05g017710, Sopen11g022900, Sopen02g001110, Sopen05g028880, Sopen10g013670, Sopen05g021120, Sopen02g009740, Sopen11g002020, Sopen12g005930, Sopen04g028360, Sopen07g009090, Sopen05g020960, Sopen11g026260, Sopen12g034670, Sopen07g006590, Sopen12g027280, Sopen11g009680, Sopen04g007710, Sopen07g022030, Sopen02g009590,
Sopen04g015720, Sopen11g025760, Sopen03g008110, Sopen06g013590, Sopen09g026060, Sopen02g035750, Sopen04g016530, Sopen07g011680, Sopen04g029330, Sopen04g036430, Sopen04g024450, Sopen04g034920, Sopen03g027080, Sopen02g023160, Sopen01g030180, Sopen06g018910, Sopen00g001770, Sopen08g020440, Sopen09g003300, Sopen01g012930, Sopen00g012410, Sopen01g038140, Sopen06g007710, Sopen11g010100, Sopen06g011090,
Sopen01g042080, Sopen10g025730, Sopen09g034730, Sopen01g011240, Sopen01g046990, Sopen00g002220, Sopen08g001900, Sopen09g001950, Sopen05g024880, Sopen12g004460, Sopen05g020640, Sopen01g030830, Sopen11g021200, Sopen01g051260, Sopen10g007700, Sopen11g006290, Sopen03g006190, Sopen00g007010, Sopen04g033120, Sopen08g025280, Sopen00g013520, Sopen06g001870, Sopen04g003870, Sopen07g010500, Sopen09g032320,
Sopen09g020270, Sopen10g019400, Sopen04g022310, Sopen08g010790, Sopen09g001310, Sopen09g008460, Sopen12g025190, Sopen03g025930, Sopen06g017040, Sopen10g032660, Sopen08g003650, Sopen11g015750, Sopen05g001800, Sopen09g004660, Sopen06g010950, Sopen04g025150, Sopen05g008060, Sopen03g033410, Sopen04g031760, Sopen04g004300, Sopen04g030150, Sopen03g008470, Sopen03g032290, Sopen05g028460, Sopen07g024100,
Sopen09g009640, Sopen03g021040, Sopen01g046890, Sopen01g041840, Sopen09g011450, Sopen09g010250, Sopen09g015050, Sopen06g025060, Sopen09g001650, Sopen01g020950, Sopen08g012930, Sopen10g019640, Sopen05g021450, Sopen01g019410, Sopen08g005090, Sopen04g005080, Sopen02g019870, Sopen10g015350, Sopen05g023170, Sopen06g015030, Sopen02g036890, Sopen01g050920, Sopen03g017140, Sopen02g001100, Sopen01g049630,
Sopen02g016980, Sopen00g001680, Sopen00g006490, Sopen06g011310, Sopen02g005890, Sopen01g050320, Sopen05g007290, Sopen12g014010, Sopen01g030260, Sopen12g034590, Sopen07g027580, Sopen01g016490, Sopen04g028470, Sopen08g006050, Sopen03g011610, Sopen08g022940, Sopen09g017210, Sopen06g005960, Sopen08g025940, Sopen12g015960, Sopen11g020240, Sopen01g044910, Sopen00g007610, Sopen11g030050, Sopen09g019570,
Sopen07g025740, Sopen12g017380, Sopen04g021830, Sopen11g015900, Sopen03g025540, Sopen02g025060, Sopen10g025540, Sopen04g026520, Sopen01g020730, Sopen07g009480, Sopen10g018520, Sopen08g004230, Sopen00g005750, Sopen10g029130, Sopen01g004590, Sopen03g017600, Sopen09g011080, Sopen11g018480, Sopen01g051750, Sopen01g013570, Sopen07g018080, Sopen04g009460, Sopen03g027930, Sopen04g029680, Sopen07g032610,
Sopen04g001640, Sopen09g030030, Sopen03g036010, Sopen04g003600, Sopen03g013050, Sopen08g008680, Sopen08g008140, Sopen05g028000, Sopen10g011480, Sopen09g003610, Sopen10g030540, Sopen01g044470, Sopen08g006040, Sopen10g005250, Sopen01g044750, Sopen10g006440, Sopen04g034300, Sopen03g015220, Sopen05g023700, Sopen01g011640, Sopen06g016260, Sopen05g033100, Sopen04g035060, Sopen04g012420, Sopen01g038930,
Sopen02g031790, Sopen01g026340, Sopen12g031820, Sopen08g006920, Sopen11g025720, Sopen10g020500, Sopen07g028150, Sopen12g012360, Sopen03g014140, Sopen11g002660, Sopen05g012700, Sopen10g009490, Sopen02g027450, Sopen11g009980, Sopen10g010580, Sopen01g011270, Sopen05g015990, Sopen02g033470, Sopen10g017460, Sopen04g011220, Sopen09g026860, Sopen08g030040, Sopen11g027230, Sopen06g012840, Sopen07g002210,
Sopen02g025390, Sopen12g017480, Sopen01g017460, Sopen07g024700, Sopen11g015780, Sopen12g014940, Sopen00g004630, Sopen00g002160, Sopen08g003710, Sopen11g015020, Sopen10g026360, Sopen07g004790, Sopen12g030770, Sopen05g021970, Sopen11g006990, Sopen04g007050, Sopen07g011380, Sopen10g014950, Sopen00g002490, Sopen10g015360, Sopen08g015740, Sopen02g014140, Sopen02g037570, Sopen01g033690, Sopen09g014290,
Sopen09g026690, Sopen12g025110, Sopen12g033600, Sopen05g017440, Sopen09g006080, Sopen07g020570, Sopen12g028280, Sopen04g028380, Sopen04g007940, Sopen04g017940, Sopen10g032710, Sopen06g001580, Sopen04g027960, Sopen01g036710, Sopen03g023520, Sopen11g029620, Sopen12g013070, Sopen08g005110, Sopen01g016690, Sopen08g018680, Sopen03g004820, Sopen01g023990, Sopen04g016560, Sopen01g028600, Sopen06g002080,
Sopen01g052030, Sopen05g021940, Sopen03g004800, Sopen06g006740, Sopen05g021980, Sopen03g018340, Sopen06g029210, Sopen11g015010, Sopen02g026750, Sopen01g019960, Sopen10g024210, Sopen04g014520, Sopen03g015840, Sopen09g010080, Sopen08g019630, Sopen10g025490, Sopen03g024640, Sopen01g038350, Sopen07g021980, Sopen10g035430, Sopen06g032200, Sopen02g019950, Sopen10g011130, Sopen06g013140, Sopen10g006210,
Sopen00g001800, Sopen05g019830, Sopen01g002700, Sopen08g019070, Sopen06g025360, Sopen08g016580, Sopen01g005160, Sopen10g033800, Sopen03g020090, Sopen04g012800, Sopen12g027160, Sopen12g025200, Sopen02g009990, Sopen01g018160, Sopen09g028380, Sopen07g027120, Sopen05g023230, Sopen01g044770, Sopen05g031640, Sopen10g029960, Sopen03g013780, Sopen09g022050, Sopen08g018980, Sopen06g010320, Sopen04g023810,
Sopen10g030680, Sopen11g017150, Sopen01g046790, Sopen02g032960, Sopen09g014730, Sopen12g032820, Sopen12g020670, Sopen08g027810, Sopen05g022900, Sopen03g010410, Sopen05g016090, Sopen10g018270, Sopen06g012770, Sopen04g013740, Sopen01g003750, Sopen11g015590, Sopen07g008310, Sopen07g009050, Sopen01g027670, Sopen01g007490, Sopen05g028890, Sopen05g010690, Sopen08g001500, Sopen05g002750, Sopen06g031070,
Sopen04g024990, Sopen10g007670, Sopen12g024780, Sopen11g012090, Sopen01g020320, Sopen04g014740, Sopen11g028940, Sopen12g018020, Sopen02g002380, Sopen10g030490, Sopen04g014510, Sopen12g012820, Sopen01g036730, Sopen01g020980, Sopen01g042020, Sopen00g002260, Sopen09g021370, Sopen11g015760, Sopen01g049430, Sopen12g034150, Sopen06g030870, Sopen02g030000, Sopen09g030970, Sopen09g022000, Sopen03g001320,
Sopen08g003610, Sopen01g030170, Sopen03g020750, Sopen12g031950, Sopen11g011550, Sopen02g007910, Sopen10g024670, Sopen03g039910, Sopen09g014520, Sopen00g010260, Sopen01g035940, Sopen03g030580, Sopen08g003810, Sopen07g033880, Sopen03g026870, Sopen04g034640, Sopen05g023060, Sopen03g017750, Sopen02g039090, Sopen08g029520, Sopen03g039800, Sopen09g013090, Sopen11g003160, Sopen10g004760, Sopen01g028920,
Sopen05g015390, Sopen11g025310, Sopen12g034910, Sopen11g011760, Sopen10g005680, Sopen05g019770, Sopen12g002460, Sopen03g001300, Sopen01g027220, Sopen06g010520, Sopen06g025250, Sopen01g003300, Sopen02g013750, Sopen11g008140, Sopen06g033780, Sopen12g031160, Sopen00g001840, Sopen09g005550, Sopen05g031620, Sopen10g023050, Sopen08g016190, Sopen00g001760, Sopen02g032290, Sopen10g029940, Sopen04g009170,
Sopen11g015240, Sopen05g023310, Sopen05g005530, Sopen02g024090, Sopen01g004060, Sopen12g031700, Sopen01g022400, Sopen06g032510, Sopen05g013910, Sopen03g034900, Sopen12g025070, Sopen01g025380, Sopen07g022550, Sopen06g013760, Sopen04g011780, Sopen06g008560, Sopen05g033220, Sopen00g008490, Sopen10g008820, Sopen06g015270, Sopen09g001240, Sopen11g026560, Sopen11g023980, Sopen06g021720, Sopen05g026780,
Sopen09g021690, Sopen05g007280, Sopen10g004010, Sopen07g001910, Sopen03g004280, Sopen11g006620, Sopen08g008480, Sopen03g037220, Sopen03g009860, Sopen00g004270, Sopen08g029570, Sopen07g010330, Sopen11g025170, Sopen01g022370, Sopen04g017870, Sopen01g053930, Sopen10g026500, Sopen08g008620, Sopen07g014490, Sopen06g033870, Sopen07g009440, Sopen07g024590, Sopen03g003510, Sopen07g025190, Sopen05g033570,
Sopen12g009460, Sopen12g032020, Sopen09g004440, Sopen11g026720, Sopen02g021340, Sopen01g010120, Sopen09g034350, Sopen01g016360, Sopen03g019080, Sopen07g009510, Sopen04g026530, Sopen09g026570, Sopen06g015600, Sopen02g026960, Sopen01g050040, Sopen01g001490, Sopen02g038600, Sopen06g029510, Sopen06g011970, Sopen00g006480, Sopen01g026350, Sopen09g024430, Sopen03g035760, Sopen08g004850, Sopen10g034390,
Sopen03g041680, Sopen12g003240, Sopen01g010650, Sopen06g009060, Sopen01g020790, Sopen10g010550, Sopen12g015460, Sopen11g012950, Sopen11g020920, Sopen06g014280, Sopen09g021190, Sopen02g016790, Sopen00g013130, Sopen04g003620, Sopen08g012340, Sopen10g011260, Sopen10g010230, Sopen00g001690, Sopen01g021830, Sopen09g021680, Sopen05g016170, Sopen11g002560, Sopen05g005660, Sopen06g032710, Sopen12g012740,
Sopen12g017220, Sopen10g011440, Sopen10g013180, Sopen00g010780, Sopen06g015360, Sopen08g006580, Sopen01g033420, Sopen03g027610, Sopen02g005230, Sopen08g012920, Sopen02g003220, Sopen01g034590, Sopen04g015700, Sopen03g029510, Sopen01g025280, Sopen05g011160, Sopen03g030600, Sopen11g019070, Sopen10g007610, Sopen04g023970, Sopen02g028680, Sopen02g013690, Sopen10g023040, Sopen02g028950, Sopen06g032460,
Sopen12g027220, Sopen04g022450, Sopen02g009480, Sopen03g014130, Sopen06g034230, Sopen05g029390, Sopen11g006890, Sopen12g016810, Sopen08g007630, Sopen07g024380, Sopen06g016170, Sopen10g007180, Sopen02g010190, Sopen00g001040, Sopen09g014460, Sopen03g023350, Sopen01g010430, Sopen07g016810, Sopen09g036000, Sopen01g023830, Sopen04g003970, Sopen05g033200, Sopen00g012010, Sopen00g009890, Sopen04g002980,
Sopen08g005020, Sopen12g033560, Sopen07g018450, Sopen07g015020, Sopen07g017780, Sopen04g024660, Sopen04g030110, Sopen07g001960, Sopen12g014110, Sopen00g012510, Sopen03g036670, Sopen03g034890, Sopen07g026220, Sopen09g013430, Sopen08g020080, Sopen01g010460, Sopen11g009520, Sopen07g011780, Sopen07g016990, Sopen06g022890, Sopen06g001210, Sopen01g046720, Sopen05g003110, Sopen05g020830, Sopen06g017880,
Sopen10g002090, Sopen10g029620, Sopen05g007310, Sopen04g016510, Sopen10g023840, Sopen01g027720, Sopen08g001210, Sopen11g005140, Sopen05g007790, Sopen03g014220, Sopen09g019580, Sopen10g006300, Sopen06g012190, Sopen05g012650, Sopen01g004150, Sopen02g007340, Sopen01g009170, Sopen03g020640, Sopen00g002290, Sopen06g010630, Sopen01g014090, Sopen08g013490, Sopen04g015510, Sopen11g011180, Sopen01g008540,
Sopen10g006130, Sopen09g008550, Sopen02g009600, Sopen02g011630, Sopen09g011880, Sopen12g024880, Sopen01g048150, Sopen04g013730, Sopen04g036390, Sopen01g037730, Sopen05g020420, Sopen10g007910, Sopen08g007570, Sopen11g009670, Sopen01g017510, Sopen07g009720, Sopen08g021130, Sopen02g035840, Sopen01g011830, Sopen02g038910, Sopen08g013210, Sopen04g008360, Sopen09g005110, Sopen09g010300, Sopen07g024570,
Sopen01g003780, Sopen10g017080, Sopen01g033870, Sopen01g003640, Sopen08g014580, Sopen04g036520, Sopen08g014250, Sopen03g005590, Sopen07g014060, Sopen05g030270, Sopen10g016150, Sopen08g022130, Sopen12g012120, Sopen10g026650, Sopen07g006960, Sopen05g034170, Sopen04g017650, Sopen01g053370, Sopen09g023390, Sopen02g014800, Sopen03g032680, Sopen12g003710, Sopen10g010310, Sopen06g015610, Sopen00g011630,
Sopen01g006220, Sopen07g020010, Sopen05g029030, Sopen02g018650, Sopen08g007990, Sopen10g033220, Sopen04g011990, Sopen06g016480, Sopen04g025390, Sopen07g025090, Sopen00g004820, Sopen09g011410, Sopen03g013750, Sopen04g036080, Sopen08g004900, Sopen10g031840, Sopen01g030330, Sopen01g043200, Sopen04g010580, Sopen03g009220, Sopen12g020880, Sopen07g008400, Sopen06g034190, Sopen04g027180, Sopen01g039630,
Sopen10g027870, Sopen08g026780, Sopen05g029970, Sopen09g030280, Sopen02g018880, Sopen04g019430, Sopen06g021890, Sopen06g025810, Sopen04g011830, Sopen01g022670, Sopen11g015980, Sopen03g027160, Sopen07g025530, Sopen09g007870, Sopen12g002280, Sopen05g013560, Sopen10g029630, Sopen12g030080, Sopen01g029260, Sopen06g001560, Sopen03g037370, Sopen10g028950, Sopen02g004320, Sopen02g035830, Sopen04g015200,
Sopen01g041340, Sopen04g005020, Sopen01g016310, Sopen04g022680, Sopen09g027800, Sopen05g026700, Sopen04g028860, Sopen03g019000, Sopen12g021130, Sopen11g021800, Sopen02g026990, Sopen11g015230, Sopen06g008670, Sopen05g008570, Sopen06g025590, Sopen04g023550, Sopen09g018040, Sopen12g001020, Sopen01g020530, Sopen03g025720, Sopen07g007110, Sopen02g001050, Sopen08g029310, Sopen10g007000, Sopen07g033490,
Sopen05g018660, Sopen04g014900, Sopen12g014950, Sopen06g008000, Sopen01g024020, Sopen09g030950, Sopen07g010480, Sopen06g017400, Sopen04g001040, Sopen04g034960, Sopen03g027590, Sopen00g001700, Sopen02g009980, Sopen09g008820, Sopen11g015050, Sopen10g018370, Sopen10g014570, Sopen12g033130, Sopen11g025140, Sopen09g019850, Sopen03g031350, Sopen03g034580, Sopen05g009520, Sopen11g017260, Sopen10g021420,
Sopen01g029270, Sopen09g022480, Sopen03g037480, Sopen08g027700, Sopen07g018530, Sopen05g016530, Sopen06g009870, Sopen07g014580, Sopen12g027920, Sopen10g033980, Sopen02g003250, Sopen11g016070, Sopen12g005220, Sopen02g006110, Sopen06g009860, Sopen07g008680, Sopen10g034660, Sopen05g001060, Sopen04g021110, Sopen06g018400, Sopen12g020000, Sopen11g014740, Sopen09g022390, Sopen06g018510, Sopen09g028250,
Sopen08g027450, Sopen09g022620, Sopen02g004260, Sopen01g047070, Sopen02g004600, Sopen00g013510, Sopen12g015050, Sopen10g015090, Sopen01g033590, Sopen02g030670, Sopen08g015910, Sopen11g019580, Sopen10g022470, Sopen00g002330, Sopen06g006320, Sopen02g019790, Sopen01g051840, Sopen03g013970, Sopen03g018310, Sopen06g022280, Sopen02g025900, Sopen12g027120, Sopen04g035630, Sopen05g034650, Sopen09g036270,
Sopen02g011050, Sopen05g027640, Sopen01g039890, Sopen02g019120, Sopen09g023150, Sopen09g014270, Sopen01g023470, Sopen03g019290, Sopen07g022400, Sopen03g036890, Sopen08g015710, Sopen05g021210, Sopen03g033620, Sopen11g004050, Sopen02g037890, Sopen10g007110, Sopen01g013280, Sopen10g009210, Sopen04g017510, Sopen09g020520, Sopen10g009780, Sopen10g032640, Sopen01g022980, Sopen09g012950, Sopen01g035140,
Sopen05g015400, Sopen05g033800, Sopen05g025240, Sopen08g025390, Sopen04g016250, Sopen10g001220, Sopen06g034480, Sopen07g016450, Sopen03g003230, Sopen08g006240, Sopen07g029410, Sopen05g031990, Sopen03g031490, Sopen08g026880, Sopen11g018190, Sopen03g024840, Sopen01g021910, Sopen01g031460, Sopen02g009050, Sopen01g023460, Sopen11g015070, Sopen03g023550, Sopen03g030590, Sopen02g036820, Sopen12g028430,
Sopen06g010040, Sopen06g028960, Sopen11g027270, Sopen08g010520, Sopen12g009800, Sopen05g033000, Sopen07g002340, Sopen12g016670, Sopen07g018930, Sopen04g032080, Sopen02g023970, Sopen02g030940, Sopen06g002550, Sopen03g015780, Sopen12g019450, Sopen07g020810, Sopen09g018890, Sopen10g025720, Sopen10g010200, Sopen03g006440, Sopen07g024080, Sopen01g022470, Sopen05g010910, Sopen02g030650, Sopen10g012670,
Sopen03g023670, Sopen11g014610, Sopen07g018430, Sopen07g034740, Sopen12g019510, Sopen11g017830, Sopen10g009820, Sopen07g007230, Sopen06g032780, Sopen02g030210, Sopen05g032610, Sopen11g019000, Sopen12g019600, Sopen01g025650, Sopen01g006670, Sopen05g010700, Sopen10g001890, Sopen07g015790, Sopen06g034430, Sopen08g013320, Sopen02g031080, Sopen01g034560, Sopen11g021790, Sopen07g019840, Sopen07g009430,
Sopen09g009820, Sopen06g013600, Sopen11g014840, Sopen12g013700, Sopen11g027140, Sopen03g027830, Sopen12g032070, Sopen05g020690, Sopen02g035820, Sopen05g025380, Sopen08g030490, Sopen07g032380, Sopen11g011770, Sopen11g012700, Sopen12g026810, Sopen04g001850, Sopen01g011120, Sopen10g025830, Sopen12g024100, Sopen03g039010, Sopen10g027490, Sopen01g023840, Sopen01g008570, Sopen04g016220, Sopen06g002540,
Sopen03g008560, Sopen03g030100, Sopen09g003150, Sopen06g003300, Sopen06g023150, Sopen06g005060, Sopen07g021630, Sopen01g017500, Sopen03g040690, Sopen10g020590, Sopen05g021550, Sopen02g017750, Sopen12g010980, Sopen11g028920, Sopen01g016680, Sopen03g026050, Sopen01g053880, Sopen06g033600, Sopen05g029830, Sopen04g016730, Sopen12g032420, Sopen12g020120, Sopen00g004120, Sopen02g008240, Sopen06g005280,
Sopen08g001320, Sopen11g015660, Sopen04g001310, Sopen05g033280, Sopen07g002890, Sopen01g015810, Sopen10g012280, Sopen04g027130, Sopen10g034860, Sopen07g005320, Sopen11g020310, Sopen00g003550, Sopen06g027450, Sopen07g014200, Sopen00g002060, Sopen05g010490, Sopen04g028710, Sopen02g017920, Sopen01g018060, Sopen02g035610, Sopen10g030140, Sopen06g014450, Sopen08g006800, Sopen11g009190, Sopen05g027070,
Sopen04g021300, Sopen10g023250, Sopen12g015400, Sopen03g006270, Sopen12g031850, Sopen06g006930, Sopen01g050910, Sopen11g015910, Sopen12g001960, Sopen07g015730, Sopen06g028230, Sopen01g026930, Sopen02g001010, Sopen07g003860, Sopen02g034350, Sopen04g010400, Sopen05g002740, Sopen08g014090, Sopen06g008660, Sopen04g005610, Sopen09g022420, Sopen09g016250, Sopen12g021980, Sopen05g013960, Sopen09g032490,
Sopen06g007590, Sopen03g027260, Sopen12g021830, Sopen03g030450, Sopen06g016390, Sopen04g007720, Sopen02g038450, Sopen11g028620, Sopen05g013200, Sopen12g021360, Sopen12g018770, Sopen07g025100, Sopen01g003160, Sopen05g027040, Sopen12g009640, Sopen05g007410, Sopen01g050670, Sopen05g004590, Sopen05g001380, Sopen05g033240, Sopen03g008810, Sopen12g018400, Sopen12g032000, Sopen08g031550, Sopen12g031870,
Sopen11g029580, Sopen02g009370, Sopen01g047560, Sopen05g016100, Sopen00g001460, Sopen04g035520, Sopen08g001700, Sopen06g007510, Sopen02g030930, Sopen06g017050, Sopen06g029660, Sopen06g002270, Sopen07g014070, Sopen03g036910, Sopen01g022850, Sopen04g004160, Sopen09g023840, Sopen07g018910, Sopen01g025200, Sopen06g020740, Sopen00g004620, Sopen12g027560, Sopen05g024850, Sopen10g003120, Sopen06g007150,
Sopen03g003620, Sopen08g017040, Sopen05g013550, Sopen12g024340, Sopen08g011330, Sopen03g040330, Sopen08g008930, Sopen01g022270, Sopen03g009440, Sopen01g042070, Sopen08g018430, Sopen06g012720, Sopen10g030230, Sopen00g004830, Sopen12g016400, Sopen05g006920, Sopen08g014450, Sopen06g014670, Sopen05g009030, Sopen08g002620, Sopen03g018480, Sopen01g028140, Sopen08g013550, Sopen00g001820, Sopen09g004930,
Sopen01g012610, Sopen11g018740, Sopen05g026240, Sopen04g011590, Sopen03g041380, Sopen07g007940, Sopen09g010520, Sopen08g018970, Sopen07g016820, Sopen04g026820, Sopen05g002860, Sopen02g014750, Sopen03g024700, Sopen09g009530, Sopen11g019830, Sopen08g015690, Sopen06g006950, Sopen04g035030, Sopen01g047990, Sopen02g014810, Sopen01g048630, Sopen05g029730, Sopen11g028930, Sopen05g013720, Sopen05g022380,
Sopen05g030630, Sopen03g006940, Sopen05g015590, Sopen11g023340, Sopen06g027050, Sopen01g025660, Sopen12g015350, Sopen02g025770, Sopen09g015960, Sopen12g008100, Sopen08g029150, Sopen05g034950, Sopen03g006610, Sopen03g029820, Sopen02g005960, Sopen01g042090, Sopen09g006510, Sopen04g013150, Sopen04g005730, Sopen00g001850, Sopen09g022830, Sopen07g010120, Sopen02g031050, Sopen02g013740, Sopen07g031290,
Sopen02g014390, Sopen02g024870, Sopen01g039970, Sopen07g004070, Sopen06g017120, Sopen05g018590, Sopen02g016030, Sopen01g024890, Sopen01g049380, Sopen08g003790, Sopen10g007800, Sopen04g034970, Sopen11g018990, Sopen01g047310, Sopen01g018260, Sopen06g015230, Sopen10g033440, Sopen10g012690, Sopen01g039690, Sopen05g003210, Sopen08g029050, Sopen05g020990, Sopen09g009650, Sopen05g007650, Sopen08g013440,
Sopen09g031980, Sopen04g011210, Sopen02g030710, Sopen04g008590, Sopen04g035720, Sopen04g028720, Sopen09g009480, Sopen10g011240, Sopen01g020230, Sopen12g010840, Sopen10g004260, Sopen10g027730, Sopen08g022890, Sopen01g010070, Sopen06g001040, Sopen11g015090, Sopen10g032620, Sopen07g010320, Sopen10g024610, Sopen02g033070, Sopen04g005810, Sopen05g007120, Sopen06g032630, Sopen10g033660, Sopen10g014070,
Sopen05g031120, Sopen10g009320, Sopen05g028070, Sopen01g023850, Sopen09g031970, Sopen04g007510, Sopen03g014790, Sopen09g035690, Sopen05g014490, Sopen02g005190, Sopen03g016680, Sopen09g036260, Sopen11g008570, Sopen02g036350, Sopen08g006630, Sopen10g010100, Sopen11g002430, Sopen07g024720, Sopen08g014880, Sopen01g024620, Sopen01g021690, Sopen01g016370, Sopen00g001730, Sopen05g012800, Sopen05g006820,
Sopen01g026230, Sopen10g020960, Sopen06g015220, Sopen01g009810, Sopen05g026790, Sopen03g020670, Sopen09g010180, Sopen06g020380, Sopen05g021490, Sopen12g021430, Sopen04g021710, Sopen03g023880, Sopen11g022700, Sopen07g016260, Sopen09g018470, Sopen12g028850, Sopen02g007260, Sopen08g026040, Sopen02g029910, Sopen05g003150, Sopen05g001030, Sopen05g014780, Sopen04g004490, Sopen02g012030, Sopen02g002230,
Sopen09g028010, Sopen12g013300, Sopen05g032780, Sopen04g014540, Sopen08g004320, Sopen05g021020, Sopen07g013330, Sopen07g007650, Sopen04g010800, Sopen01g008220, Sopen01g003310, Sopen06g005260, Sopen06g012320, Sopen07g007220, Sopen11g027690, Sopen10g030150, Sopen02g016660, Sopen02g030900, Sopen08g003580, Sopen10g019660, Sopen10g006150, Sopen08g009280, Sopen11g022960, Sopen12g005770, Sopen06g008290,
Sopen11g014600, Sopen11g022950, Sopen02g021520, Sopen07g026470, Sopen12g032530, Sopen02g013720, Sopen01g022860, Sopen08g017290, Sopen06g014650, Sopen10g007300, Sopen01g054080, Sopen11g005090, Sopen01g009930, Sopen07g032900, Sopen05g009480, Sopen07g004260, Sopen10g005310, Sopen07g014390, Sopen01g050030, Sopen07g032030, Sopen02g013210, Sopen04g012460, Sopen11g029590, Sopen00g002310, Sopen05g031350,
Sopen05g033310, Sopen10g017670, Sopen05g033060, Sopen09g032030, Sopen05g020410, Sopen04g012410, Sopen08g010030, Sopen07g023670, Sopen11g010210, Sopen05g002340, Sopen02g004860, Sopen09g014970, Sopen03g006350, Sopen06g035130, Sopen09g028340, Sopen03g032730, Sopen01g042910, Sopen01g022480, Sopen02g010140, Sopen11g015310, Sopen02g027890, Sopen11g017160, Sopen06g016970, Sopen10g016810, Sopen04g011230,
Sopen11g017230, Sopen03g018600, Sopen06g006640, Sopen04g005210, Sopen03g015210, Sopen00g014220, Sopen04g032910, Sopen10g028270, Sopen05g029470, Sopen01g002950, Sopen11g012600, Sopen12g026360, Sopen05g003000, Sopen10g027480, Sopen06g011100, Sopen04g032280, Sopen09g032240, Sopen01g053630, Sopen06g033070, Sopen09g014410, Sopen04g008600, Sopen02g025850, Sopen07g023900, Sopen08g028350, Sopen01g034650,
Sopen03g010900, Sopen10g014390, Sopen04g014730, Sopen10g013280, Sopen04g012470, Sopen08g001230, Sopen02g014310, Sopen11g005610, Sopen03g007690, Sopen05g020330

Regulon: Sopen03g026050 targets
